EMBL GEMs Eubacterium nodatum ATCC 33099: Purine and Pyrimidine Biosynthesis
Organism: Eubacterium nodatum ATCC 33099
20 reactions and 19 genes.
The model file names no subsystems; reactions are grouped by the subsystem or pathway that their identifiers have in BiGG, VMH, KEGG or MetaCyc, so a group may be only a fragment of its pathway.

1. Adenylosuccinate synthase, EC 6.3.4.4
   L-Aspartate + GTP + IMP => N6-(1,2-Dicarboxyethyl)-AMP + GDP + 2 H+ + Phosphate  (cytosol)
   Genes: WP_034819419.1

2. Adenylsuccinate lyase, EC 4.3.2.2
   N6-(1,2-Dicarboxyethyl)-AMP <=> AMP + Fumarate  (cytosol)
   Genes: WP_034819417.1

3. Adenylosuccinate lyase, EC 4.3.2.2
   (S)-2-[5-Amino-1-(5-phospho-D-ribosyl)imidazole-4-carboxamido]succinate <=> 5-Amino-1-(5-Phospho-D-ribosyl)imidazole-4-carboxamide + Fumarate  (cytosol)
   Genes: WP_034819417.1

4. Phosphoribosylaminoimidazolecarboxamide formyltransferase, EC 2.1.2.3
   10-Formyltetrahydrofolate + 5-Amino-1-(5-Phospho-D-ribosyl)imidazole-4-carboxamide <=> 5-Formamido-1-(5-phospho-D-ribosyl)imidazole-4-carboxamide + 5,6,7,8-Tetrahydrofolate  (cytosol)
   Genes: WP_034821140.1

5. IMP cyclohydrolase, EC 3.5.4.10
   H2O + IMP <=> 5-Formamido-1-(5-phospho-D-ribosyl)imidazole-4-carboxamide  (cytosol)
   Genes: WP_034821140.1

6. Phosphoribosylglycinamide formyltransferase, EC 2.1.2.2
   10-Formyltetrahydrofolate + N1-(5-Phospho-D-ribosyl)glycinamide <=> N2-Formyl-N1-(5-phospho-D-ribosyl)glycinamide + H+ + 5,6,7,8-Tetrahydrofolate  (cytosol)
   Genes: WP_034821145.1

7. Phosphoribosylformylglycinamidine synthase, EC 6.3.5.3
   ATP + N2-Formyl-N1-(5-phospho-D-ribosyl)glycinamide + L-Glutamine + H2O => ADP + 2-(Formamido)-N1-(5-phospho-D-ribosyl)acetamidine + L-Glutamate + H+ + Phosphate  (cytosol)
   Genes: WP_034821134.1

8. Phosphoribosylaminoimidazole synthase, EC 6.3.3.1
   ATP + 2-(Formamido)-N1-(5-phospho-D-ribosyl)acetamidine => ADP + 5-amino-1-(5-phospho-D-ribosyl)imidazole + 2 H+ + Phosphate  (cytosol)
   Genes: WP_034821148.1

9. Aspartate carbamoyltransferase, EC 2.1.3.2
   L-Aspartate + Carbamoyl phosphate => N-Carbamoyl-L-aspartate + H+ + Phosphate  (cytosol)
   Genes: WP_034820369.1 and WP_034820371.1

10. Dihydroorotase, EC 3.5.2.3
   (S)-Dihydroorotate + H2O <=> N-Carbamoyl-L-aspartate + H+  (cytosol)
   Genes: WP_034820363.1

11. Dihydoorotic acid dehydrogenase  irreversible, EC 1.3.99.11
   (S)-Dihydroorotate + O2 => Hydrogen peroxide + Orotate  (cytosol)
   Genes: WP_051404053.1 and WP_051404054.1

12. Orotate phosphoribosyltransferase, EC 2.4.2.10
   Orotidine 5'-phosphate + Diphosphate <=> Orotate + 5-Phospho-alpha-D-ribose 1-diphosphate  (cytosol)
   Genes: WP_034820432.1

13. Glutamine phosphoribosyldiphosphate amidotransferase, EC 2.4.2.14
   L-Glutamine + H2O + 5-Phospho-alpha-D-ribose 1-diphosphate => L-Glutamate + Diphosphate + 5-Phospho-beta-D-ribosylamine  (cytosol)
   Genes: WP_034821932.1

14. Phosphoribosylglycinamide synthase, EC 6.3.4.13
   ATP + Glycine + 5-Phospho-beta-D-ribosylamine <=> ADP + N1-(5-Phospho-D-ribosyl)glycinamide + H+ + Phosphate  (cytosol)
   Genes: WP_034821137.1

15. IMP dehydrogenase, EC 1.1.1.205
   H2O + IMP + NAD+ => H+ + NADH + Xanthosine 5'-phosphate  (cytosol)
   Genes: WP_034819972.1

16. GMP synthase, EC 6.3.5.2
   ATP + Ammonium + Xanthosine 5'-phosphate => AMP + GMP + 2 H+ + Diphosphate  (cytosol)
   Genes: WP_084313598.1

17. Guanylate kinase  GMPdATP, EC 2.7.4.8
   DATP + GMP <=> DADP + GDP  (cytosol)
   Genes: WP_034821349.1

18. GMP synthase, EC 6.3.5.2
   ATP + L-Glutamine + H2O + Xanthosine 5'-phosphate => AMP + L-Glutamate + GMP + 2 H+ + Diphosphate  (cytosol)
   Genes: WP_084313598.1

19. Orotidine-5'-phosphate decarboxylase, EC 4.1.1.23
   H+ + Orotidine 5'-phosphate => CO2 + UMP  (cytosol)
   Genes: WP_034820367.1

20. Phosphoribosylaminoimidazolesuccinocarboxamide synthase, EC 6.3.2.6
   5-amino-1-(5-phospho-D-ribosyl)imidazole-4-carboxylate + L-Aspartate + ATP => (S)-2-[5-Amino-1-(5-phospho-D-ribosyl)imidazole-4-carboxamido]succinate + ADP + H+ + Phosphate  (cytosol)
   Genes: WP_034822136.1

Genes: WP_034819417.1, WP_034819419.1, WP_034821140.1, WP_034820369.1, WP_034820371.1, WP_051404053.1, WP_051404054.1, WP_034820363.1, WP_034821145.1, WP_034821349.1, WP_034821932.1, WP_084313598.1, WP_034819972.1, WP_034820367.1, WP_034820432.1, WP_034821137.1, WP_034821148.1, WP_034822136.1, WP_034821134.1